# Fructose and mannose metabolism - Arthrobacter gengyunqii
KEGG pathway ageg00051
Organism: Arthrobacter gengyunqii (Prokaryotes > Bacteria > Actinomycetota > Arthrobacter)
Projected from a reference pathway through KEGG orthologs, so not all of it need apply to this organism.
Class: Metabolism > Carbohydrate metabolism

GDP-Man biosynthesis, Fru-6P => GDP-Man (module M01000, complete in this genome):
1. D-Fructose 6-phosphate <=> D-Mannose 6-phosphate. D-Mannose 6-phosphate <=> D-Fructose 6-phosphate (R00772, EC 5.3.1.8). Catalysed by mannose-6-phosphate isomerase: manA (MUG94_04670), MUG94_07720.
2. D-Mannose 6-phosphate <=> D-Mannose 1-phosphate (R01818, EC 5.4.2.8). Catalysed by phosphomannomutase: MUG94_01740, MUG94_05075.
3. D-Mannose 1-phosphate => GDP-mannose. GTP + D-Mannose 1-phosphate <=> Diphosphate + GDP-mannose (R00885, EC 2.7.7.13). Catalysed by mannose-1-phosphate guanylyltransferase: MUG94_04405.

Further reactions:
- D-Fructose => D-Fructose 6-phosphate. ATP + D-Fructose <=> ADP + D-Fructose 6-phosphate (R00760, EC 2.7.1.4). Catalysed by fructokinase: MUG94_00290.
- D-Fructose 6-phosphate => D-Fructose 1,6-bisphosphate. ATP + D-Fructose 6-phosphate <=> ADP + D-Fructose 1,6-bisphosphate (R00756, EC 2.7.1.11). Catalysed by ATP-dependent phosphofructokinase / diphosphate-dependent phosphofructokinase: MUG94_13935.
- D-Fructose 1,6-bisphosphate => D-Fructose 6-phosphate. D-Fructose 1,6-bisphosphate + H2O <=> D-Fructose 6-phosphate + Orthophosphate (R00762, EC 3.1.3.11). Catalysed by fructose-1,6-bisphosphatase II: glpX (MUG94_04655).
- D-Fructose 6-phosphate <=> D-Fructose 1,6-bisphosphate. Diphosphate + D-Fructose 6-phosphate <=> Orthophosphate + D-Fructose 1,6-bisphosphate (R00764, EC 2.7.1.90). Catalysed by ATP-dependent phosphofructokinase / diphosphate-dependent phosphofructokinase: MUG94_13935.
- D-Fructose 1,6-bisphosphate <=> D-Glyceraldehyde 3-phosphate. D-Fructose 1,6-bisphosphate <=> Glycerone phosphate + D-Glyceraldehyde 3-phosphate (R01068, EC 4.1.2.13). Catalysed by fructose-bisphosphate aldolase, class II: fbaA (MUG94_00820), MUG94_01065.
- D-Glyceraldehyde 3-phosphate <=> Glycerone phosphate (R01015, EC 5.3.1.1). Catalysed by triosephosphate isomerase (TIM): tpiA (MUG94_09090).
- D-Fructose 1-phosphate <=> Glycerone phosphate + D-Glyceraldehyde (R02568, EC 4.1.2.13). Catalysed by fructose-bisphosphate aldolase, class II: fbaA, MUG94_01065.
- D-Fructose 1-phosphate => D-Fructose 1,6-bisphosphate. ATP + D-Fructose 1-phosphate <=> ADP + D-Fructose 1,6-bisphosphate (R13203, EC 2.7.1.56). Catalysed by 1-phosphofructokinase: MUG94_00640.
- D-Fructose => D-Fructose 1-phosphate. Protein N(pi)-phospho-L-histidine + D-Fructose <=> Protein histidine + D-Fructose 1-phosphate (R03232, EC 2.7.1.202). Catalysed by fructose PTS system EIIA component: MUG94_13435; fructose PTS system EIIBC or EIIC component: MUG94_00635.
- alpha-D-Glucose <=> D-Fructose (R00878, EC 5.3.1.5). Catalysed by xylose isomerase: xylA (MUG94_03530).
- D-Sorbitol => alpha-D-Glucose. D-Sorbitol + Oxygen <=> alpha-D-Glucose + Hydrogen peroxide (R11620, EC 1.1.3.41). Catalysed by alditol oxidase: MUG94_08470.
- D-Allose 6-phosphate <=> D-Allulose 6-phosphate (R09030, EC 5.3.1.6). Catalysed by ribose 5-phosphate isomerase B: MUG94_10780.
- L-Fucose => L-Fucono-1,5-lactone. L-Fucose + NAD+ <=> L-Fucono-1,5-lactone + NADH + H+ (R08926, EC 1.1.1.122). Catalysed by D-threo-aldose 1-dehydrogenase: MUG94_06125.

Modules complete in this genome:
- GDP-Man biosynthesis, Fru-6P => GDP-Man (M01000)
